Lipid metabolism > lipid trafficking > endoplasmic reticulum-plastid lipid transfer > phospholipid transverse translocation > phospholipid scramblase
Schrenkiella parvula, MapMan bin assignment (PLAZA 5.0)

Identifier: 5.8.2.1.2
Parent bin: Lipid metabolism > lipid trafficking > endoplasmic reticulum-plastid lipid transfer > phospholipid transverse translocation

Genes assigned to this bin (1):
- Sp3g23560
